Pyrimidine synthesis in Lactobacillus pontis DSM 8475
Subsystem of AGORA2 Lactobacillus pontis DSM 8475, a genome-scale metabolic model of Lactobacillus pontis DSM 8475, version 2.01. It holds 23 reactions and 13 genes.
Reactions are grouped by the subsystem they have in other AGORA2 strains.

1. Carbamoyl-Phosphate Synthase (Glutamine-Hydrolysing), EC 6.3.5.5
   2 ATP + L-glutamine + H2O + Bicarbonate -> 2 ADP + Carbamoyl phosphate + L-glutamate + 2 H+ + phosphate  (cytoplasm)
   Genes: FD34_RS05815 and FD34_RS05820

2. aspartate carbamoyltransferase, EC 2.1.3.2
   L-aspartate + Carbamoyl phosphate -> N-Carbamoyl-L-aspartate + H+ + phosphate  (cytoplasm)
   Genes: FD34_RS02855

3. Dihydroorotase, EC 3.5.2.3
   (S)-dihydroorotate + H2O <-> N-Carbamoyl-L-aspartate + H+  (cytoplasm)
   Genes: FD34_RS02850

4. CTP Synthase (Glutamine), EC 6.3.4.2
   ATP + L-glutamine + H2O + UTP -> ADP + CTP + L-glutamate + 2 H+ + phosphate  (cytoplasm)
   Genes: FD34_RS02365

5. dihydoorotic acid dehydrogenase (quinone8), EC 1.3.5.2
   (S)-dihydroorotate + Ubiquinone-8 -> Orotate + Ubiquinol-8  (cytoplasm)
   Genes: unknown gene and FD34_RS02845

6. Orotidine-5-phosphate pyrophosphate phosphoribosyltransferase, EC 2.4.2.10
   Orotate + 5-Phospho-alpha-D-ribose 1-diphosphate -> Orotidine 5-phosphate + Diphosphate  (cytoplasm)
   Genes: FD34_RS02835

7. Orotidine-5-Phosphate Decarboxylase, EC 4.1.1.23
   H+ + Orotidine 5-phosphate -> CO2 + UMP  (cytoplasm)
   Genes: FD34_RS02840

8. dihydroorotic acid (menaquinone-8), EC 1.3.5.2
   (S)-dihydroorotate + Menaquinone 8 -> Menaquinol 8 + Orotate  (cytoplasm)
   Genes: FD34_RS02845 and unknown gene

9. Uridine Kinase (ATP:Uridine), EC 2.7.1.213, 2.7.1.48
   ATP + Uridine -> ADP + H+ + UMP  (cytoplasm)
   Genes: FD34_RS03335

10. cytidine kinase (dCTP:Cytidine), EC 2.7.1.48
   Cytidine + dCTP -> CMP + dCDP + H+  (cytoplasm)
   Genes: FD34_RS03335

11. cytidine kinase (dUTP:Cytidine), EC 2.7.1.48
   Cytidine + dUTP -> CMP + dUDP + H+  (cytoplasm)
   Genes: FD34_RS03335

12. cytidine kinase (dATP:Cytidine), EC 2.7.1.48
   Cytidine + dATP -> CMP + dADP + H+  (cytoplasm)
   Genes: FD34_RS03335

13. cytidine kinase (dGTP:Cytidine), EC 2.7.1.48
   Cytidine + dGTP -> CMP + dGDP + H+  (cytoplasm)
   Genes: FD34_RS03335

14. cytidine kinase (dTTP:Cytidine), EC 2.7.1.48
   Cytidine + dTTP -> CMP + dTDP + H+  (cytoplasm)
   Genes: FD34_RS03335

15. uridine kinase (GTP:Uridine), EC 2.7.1.48
   GTP + Uridine -> GDP + H+ + UMP  (cytoplasm)
   Genes: FD34_RS03335

16. uridine kinase (ITP:Uridine), EC 2.7.1.48
   ITP(3-) + Uridine -> H+ + IDP(3-) + UMP  (cytoplasm)
   Genes: FD34_RS03335

17. uridine kinase (UTP:Uridine), EC 2.7.1.48
   Uridine + UTP -> H+ + UDP + UMP  (cytoplasm)
   Genes: FD34_RS03335

18. uridine kinase (dCTP:Uridine), EC 2.7.1.48
   dCTP + Uridine -> dCDP + H+ + UMP  (cytoplasm)
   Genes: FD34_RS03335

19. uridine kinase (dUTP:Uridine), EC 2.7.1.48
   dUTP + Uridine -> dUDP + H+ + UMP  (cytoplasm)
   Genes: FD34_RS03335

20. uridine kinase (dATP:Uridine), EC 2.7.1.48
   dATP + Uridine -> dADP + H+ + UMP  (cytoplasm)
   Genes: FD34_RS03335

21. uridine kinase (dGTP:Uridine), EC 2.7.1.48
   dGTP + Uridine -> dGDP + H+ + UMP  (cytoplasm)
   Genes: FD34_RS03335

22. uridine kinase (dTTP:Uridine), EC 2.7.1.48
   dTTP + Uridine -> dTDP + H+ + UMP  (cytoplasm)
   Genes: FD34_RS03335

23. yUMP synthetase, EC 4.2.1.70
   alpha-D-Ribose 5-phosphate + uracil <-> H2O + Pseudouridine 5-phosphate  (cytoplasm)
   Genes: (FD34_RS00710 and FD34_RS07495) or (unknown gene and FD34_RS05810 and FD34_RS07725 and unknown genes